Histidine metabolism - Synechococcus sp. CB0101
KEGG pathway sync00340
Organism: Synechococcus sp. CB0101 (Prokaryotes > Bacteria > Cyanobacteriota > Synechococcus)
Projected from a reference pathway through KEGG orthologs, so not all of it need apply to this organism.
Class: Metabolism > Amino acid metabolism

Histidine biosynthesis, PRPP => histidine (module M00026, partly present):
Step 1: 5-Phospho-alpha-D-ribose 1-diphosphate <=> 1-(5-Phospho-D-ribosyl)-ATP. 1-(5-Phospho-D-ribosyl)-ATP + Diphosphate <=> ATP + 5-Phospho-alpha-D-ribose 1-diphosphate (R01071, EC 2.4.2.17). Catalysed by ATP phosphoribosyltransferase: CB0101_04955; ATP phosphoribosyltransferase regulatory subunit: CB0101_02600.
Step 2: 1-(5-Phospho-D-ribosyl)-ATP => Phosphoribosyl-AMP. 1-(5-Phospho-D-ribosyl)-ATP + H2O <=> Phosphoribosyl-AMP + Diphosphate (R04035, EC 3.6.1.31). Catalysed by phosphoribosyl-AMP cyclohydrolase / phosphoribosyl-ATP pyrophosphohydrolase: CB0101_05465.
Step 3: Phosphoribosyl-AMP => 5-(5-Phospho-D-ribosylaminoformimino)-1-(5-phosphoribosyl)-imidazole-4-carboxamide. Phosphoribosyl-AMP + H2O <=> 5-(5-Phospho-D-ribosylaminoformimino)-1-(5-phosphoribosyl)-imidazole-4-carboxamide (R04037, EC 3.5.4.19). Catalysed by phosphoribosyl-AMP cyclohydrolase / phosphoribosyl-ATP pyrophosphohydrolase: CB0101_05465.
Step 4: 5-(5-Phospho-D-ribosylaminoformimino)-1-(5-phosphoribosyl)-imidazole-4-carboxamide <=> N-(5'-Phospho-D-1'-ribulosylformimino)-5-amino-1-(5''-phospho-D-ribosyl)-4-imidazolecarboxamide (R04640, EC 5.3.1.16). Catalysed by phosphoribosylformimino-5-aminoimidazole carboxamide ribotide isomerase: hisA (CB0101_01880).
Step 5: N-(5'-Phospho-D-1'-ribulosylformimino)-5-amino-1-(5''-phospho-D-ribosyl)-4-imidazolecarboxamide => D-erythro-1-(Imidazol-4-yl)glycerol 3-phosphate. N-(5'-Phospho-D-1'-ribulosylformimino)-5-amino-1-(5''-phospho-D-ribosyl)-4-imidazolecarboxamide + L-Glutamine <=> D-erythro-1-(Imidazol-4-yl)glycerol 3-phosphate + 1-(5'-Phosphoribosyl)-5-amino-4-imidazolecarboxamide + L-Glutamate (R04558, EC 4.3.2.10). Catalysed by imidazole glycerol-phosphate synthase subunit HisF: hisF (CB0101_13780); imidazole glycerol-phosphate synthase subunit HisH: hisH (CB0101_13045).
Step 6: D-erythro-1-(Imidazol-4-yl)glycerol 3-phosphate => 3-(Imidazol-4-yl)-2-oxopropyl phosphate. D-erythro-1-(Imidazol-4-yl)glycerol 3-phosphate <=> 3-(Imidazol-4-yl)-2-oxopropyl phosphate + H2O (R03457, EC 4.2.1.19). Catalysed by imidazoleglycerol-phosphate dehydratase: hisB (CB0101_09585).
Step 7: 3-(Imidazol-4-yl)-2-oxopropyl phosphate <=> L-Histidinol phosphate. L-Histidinol phosphate + 2-Oxoglutarate <=> 3-(Imidazol-4-yl)-2-oxopropyl phosphate + L-Glutamate (R03243, EC 2.6.1.9). Catalysed by histidinol-phosphate aminotransferase: CB0101_14985.
Step 8: L-Histidinol phosphate => L-Histidinol. Reaction R03013. No gene is listed for this step.
Step 9: L-Histidinol => L-Histidinal. L-Histidinol + NAD+ <=> L-Histidinal + NADH + H+ (R03012, EC 1.1.1.23). Catalysed by histidinol dehydrogenase: hisD (CB0101_07050).
Step 10: L-Histidinal => L-Histidine. L-Histidinal + H2O + NAD+ <=> L-Histidine + NADH + H+ (R01163, EC 1.1.1.23). Catalysed by histidinol dehydrogenase: hisD.

Further reactions:
* L-Histidine => Hercynine. L-Histidine + 3 S-Adenosyl-L-methionine + H+ <=> Hercynine + 3 S-Adenosyl-L-homocysteine (R01169, EC 2.1.1.44). Catalysed by L-histidine Nalpha-methyltransferase: egtD (CB0101_09145).
* Imidazole-4-acetaldehyde => Imidazole-4-acetate. Imidazole-4-acetaldehyde + NAD+ + H2O <=> Imidazole-4-acetate + NADH + H+ (R04065, EC 1.2.1.3). Catalysed by aldehyde dehydrogenase (NAD+): CB0101_11195.
* N-Formyl-L-aspartate => L-Aspartate. N-Formyl-L-aspartate + H2O <=> Formate + L-Aspartate (R00526, EC 3.5.1.15). Catalysed by aspartoacylase: CB0101_07245, CB0101_11750.
